Ligases: forming carbon-carbon bonds (EC 6.4) in the metabolic network seed_Seed160488_1 of Pseudomonas putida (strain ATCC 47054 / DSM 6125 / CFBP 8728 / NCIMB 11950 / KT2440)

- Pyruvate:carbon-dioxide ligase (ADP-forming) (rxn00250): hydrogencarbonate + ATP + pyruvate <=> ADP + H(+) + oxaloacetate + phosphate [cytoplasm]. Genes: peg.5277 and peg.5278. EC 6.4.1.1
- Acetyl-CoA:carbon-dioxide ligase (ADP-forming) (rxn06673): acetyl-CoA + Carboxybiotin-carboxyl-carrier protein <=> malonyl-CoA + Holo-[carboxylase] [cytoplasm]. Genes: peg.1594 and peg.1976. EC 6.4.1.2
- Acetyl-CoA:carbon-dioxide ligase (ADP-forming) (rxn00533): hydrogencarbonate + acetyl-CoA + ATP <=> malonyl-CoA + ADP + H(+) + phosphate [cytoplasm]. Genes: peg.2216. EC 6.4.1.2
- 3-Methylcrotonoyl-CoA:carbon-dioxide ligase (ADP-forming) (rxn02889): hydrogencarbonate + 3-methylbut-2-enoyl-CoA + ATP <=> ADP + 3-methyl-(2E)-glutaconyl-CoA + H(+) + phosphate [cytoplasm]. Genes: peg.4021 and peg.4023. EC 6.4.1.4
